IMP biosynthesis via de novo pathway in Desulforamulus ferrireducens

Class: Purine metabolism. Proteins placed by automatic annotation (unreviewed entries).

Sub-pathway: IMP from 5-formamido-1-(5-phospho-D-ribosyl)imidazole-4-carboxamide
Step 1 of 1: IMP cyclohydrolase (EC 3.5.4.10); phosphoribosylaminoimidazolecarboxamide formyltransferase (EC 2.1.2.3). Genes: purH (B0537_12245, A0A1S6J0P6)
  IMP + H2O = 5-formamido-1-(5-phospho-D-ribosyl)imidazole-4-carboxamide [RHEA:18445]
  (6R)-10-formyltetrahydrofolate + 5-amino-1-(5-phospho-beta-D-ribosyl)imidazole-4-carboxamide = 5-formamido-1-(5-phospho-D-ribosyl)imidazole-4-carboxamide + (6S)-5,6,7,8-tetrahydrofolate [RHEA:22192]

Sub-pathway: N(1)-(5-phospho-D-ribosyl)glycinamide from 5-phospho-alpha-D-ribose 1-diphosphate
Step 1 of 2: amidophosphoribosyltransferase (EC 2.4.2.14). Genes: purF (B0537_12260, A0A1S6IYD1)
  5-phospho-beta-D-ribosylamine + L-glutamate + diphosphate = 5-phospho-alpha-D-ribose 1-diphosphate + L-glutamine + H2O [RHEA:14905]
Step 2 of 2: phosphoribosylamine--glycine ligase (EC 6.3.4.13). Genes: purD (B0537_12240, A0A1S6IYF2)
  5-phospho-beta-D-ribosylamine + glycine + ATP = N(1)-(5-phospho-beta-D-ribosyl)glycinamide + ADP + phosphate + H(+) [RHEA:17453]

Sub-pathway: N(2)-formyl-N(1)-(5-phospho-D-ribosyl)glycinamide from N(1)-(5-phospho-D-ribosyl)glycinamide (10-formyl THF route)
Step 1 of 1: phosphoribosylglycinamide formyltransferase 1 (EC 2.1.2.2). Genes: purN (B0537_12250, A0A1S6IYD8)
  N(1)-(5-phospho-beta-D-ribosyl)glycinamide + (6R)-10-formyltetrahydrofolate = N(2)-formyl-N(1)-(5-phospho-beta-D-ribosyl)glycinamide + (6S)-5,6,7,8-tetrahydrofolate + H(+) [RHEA:15053]

Sub-pathway: 5-amino-1-(5-phospho-D-ribosyl)imidazole from N(2)-formyl-N(1)-(5-phospho-D-ribosyl)glycinamide
Step 1 of 2: phosphoribosylformylglycinamidine synthase (EC 6.3.5.3). Genes: purL (B0537_12265, A0A1S6IYC4), purS (B0537_12275, A0A1S6IYF0)
  N(2)-formyl-N(1)-(5-phospho-beta-D-ribosyl)glycinamide + L-glutamine + ATP + H2O = 2-formamido-N(1)-(5-O-phospho-beta-D-ribosyl)acetamidine + L-glutamate + ADP + phosphate + H(+) [RHEA:17129]
Step 1 of 2: phosphoribosylformylglycinamidine synthase (EC 6.3.5.3); glutaminase (EC 3.5.1.2). Genes: purQ (B0537_12270, A0A1S6IYD0)
  N(2)-formyl-N(1)-(5-phospho-beta-D-ribosyl)glycinamide + L-glutamine + ATP + H2O = 2-formamido-N(1)-(5-O-phospho-beta-D-ribosyl)acetamidine + L-glutamate + ADP + phosphate + H(+) [RHEA:17129]
  L-glutamine + H2O = L-glutamate + NH4(+) [RHEA:15889]
Step 2 of 2: phosphoribosylformylglycinamidine cyclo-ligase (EC 6.3.3.1). Genes: purM (B0537_12255, A0A1S6IYC8)
  2-formamido-N(1)-(5-O-phospho-beta-D-ribosyl)acetamidine + ATP = 5-amino-1-(5-phospho-beta-D-ribosyl)imidazole + ADP + phosphate + H(+) [RHEA:23032]

Sub-pathway: 5-amino-1-(5-phospho-D-ribosyl)imidazole-4-carboxylate from 5-amino-1-(5-phospho-D-ribosyl)imidazole (N5-CAIR route)
Step 2 of 2: 5-(carboxyamino)imidazole ribonucleotide mutase (EC 5.4.99.18). Genes: purE (B0537_12290, A0A1S6IYD7)
  5-carboxyamino-1-(5-phospho-D-ribosyl)imidazole + H(+) = 5-amino-1-(5-phospho-D-ribosyl)imidazole-4-carboxylate [RHEA:13193]

Sub-pathway: 5-amino-1-(5-phospho-D-ribosyl)imidazole-4-carboxamide from 5-amino-1-(5-phospho-D-ribosyl)imidazole-4-carboxylate
Step 1 of 2: phosphoribosylaminoimidazolesuccinocarboxamide synthase (EC 6.3.2.6). Genes: purC (B0537_12280, A0A1S6IYD5)
  5-amino-1-(5-phospho-D-ribosyl)imidazole-4-carboxylate + L-aspartate + ATP = (2S)-2-[5-amino-1-(5-phospho-beta-D-ribosyl)imidazole-4-carboxamido]succinate + ADP + phosphate + 2 H(+) [RHEA:22628]
Step 2 of 2: adenylosuccinate lyase (EC 4.3.2.2). Genes: B0537_12285 (A0A1S6IYE3)
  N(6)-(1,2-dicarboxyethyl)-AMP = fumarate + AMP [RHEA:16853]
  (2S)-2-[5-amino-1-(5-phospho-beta-D-ribosyl)imidazole-4-carboxamido]succinate = 5-amino-1-(5-phospho-beta-D-ribosyl)imidazole-4-carboxamide + fumarate [RHEA:23920]
